Organism: Sus scrofa

Receptors in cell-cell communication lists:
1. RXFP1: listed by ConnectomeDB2025; inferred from the human pair; PMID 16411781, 11809971, 12506116, 15649866
2. RXFP2: listed by ConnectomeDB2025; inferred from the human pair; PMID 11809971, 12506116, 15649866, 16411781, 28607406
3. RXFP3: listed by ConnectomeDB2025; inferred from the human pair; PMID 16411781, 24641548

Ligand: RLN2